# Carbohydrate metabolism > starch metabolism > degradation > maltose metabolism

Organism: Schrenkiella parvula
Source: MapMan bin assignment (PLAZA 5.0)

Carbohydrate metabolism > starch metabolism > degradation > maltose metabolism > cytosolic glucanotransferase (DPE2) (1):
Sp4g23170

Carbohydrate metabolism > starch metabolism > degradation > maltose metabolism > cytosolic alpha-glucan phosphorylase (1):
Sp5g14750

Identifier: 3.2.3.5
Parent bin: Carbohydrate metabolism > starch metabolism > degradation
Child terms with annotated genes: Carbohydrate metabolism > starch metabolism > degradation > maltose metabolism > cytosolic glucanotransferase (DPE2) (1); Carbohydrate metabolism > starch metabolism > degradation > maltose metabolism > cytosolic alpha-glucan phosphorylase (1)
